Streptococcus agalactiae 138P
=============================

Carbohydrate-active enzymes of this genome, by CAZy family (locus or protein name [GenBank protein]).
Taxonomy ID: 1417990
Lineage: cellular organisms; Bacteria; Bacillati; Bacillota; Bacilli; Lactobacillales; Streptococcaceae; Streptococcus; Streptococcus agalactiae
Glycoside Hydrolases (GH) in 12 proteins; GlycosylTransferases (GT) in 28 proteins; Polysaccharide Lyases (PL) in 2 proteins; Carbohydrate Esterases (CE) in 2 proteins; Carbohydrate-Binding Modules (CBM) in 6 proteins

GH1 (2): V193_03740 [AHN30282.1]; V193_05055 (fragment) [AHN30514.1]
GH2 (1): V193_03265 [AHN30197.1]
GH23 (1): V193_04905 [AHN30490.1]
GH25 (1): V193_03550 [AHN30248.1]
GH32 (1): V193_07565 [AHN30958.1]
GH73 (2): V193_08360 [AHN31097.1]; V193_01530 [AHN29909.1]
GH77 (1): V193_06410 [AHN30748.1]
GHnc (1): V193_09215 [AHN31241.1]
GT1 (2): V193_05455 (fragment) [AHN30579.1]; V193_05460 (fragment) [AHN30580.1]
GT2 (10): V193_06615 [AHN30779.1]; V193_06275 [AHN30723.1]; V193_06905 [AHN30832.1]; V193_06330 [AHN30734.1]; V193_02290 [AHN30030.1]; V193_06295 [AHN30727.1]; V193_05445 [AHN30577.1]; V193_06290 [AHN30726.1]; V193_05440 [AHN30576.1]; V193_06325 [AHN30733.1]
GT4 (4): V193_06270 [AHN30722.1]; V193_03320 [AHN30204.1]; V193_06335 [AHN30735.1]; V193_03325 [AHN30205.1]
GT5 (1): V193_04065 [AHN30340.1]
GT8 (2): V193_06520 [AHN30763.1]; V193_06510 [AHN30762.1]
GT28 (1): V193_02675 [AHN30091.1]
GT35 (1): V193_06405 [AHN30747.1]
GT51 (3): V193_00400 [AHN29739.1]; V193_08875 [AHN31178.1]; V193_01875 [AHN29967.1]
GT101 (1): V193_06500 [AHN30761.1]
GT113 (1): V193_06525 [AHN30764.1]
GT119 (2): V193_03585 [AHN30253.1]; V193_03005 [AHN30154.1]
PL12 (1): V193_08315 [AHN31092.1]
CE4 (1): V193_03900 [AHN30312.1]
CE9 (1): V193_00235 [AHN29706.1]
CBM41+CBM48+GH13 (1): V193_04045 [AHN30337.1]
CBM48+GH13 (1): V193_04050 [AHN30338.1]
CBM50 (2): V193_09220 [AHN31242.1]; V193_01150 [AHN29853.1]
CBM70+PL8 (1): V193_05585 [AHN30604.1]